Organism: Homo sapiens
Evidence: text mining, prediction, high-throughput screens or automatic expansion of pathway diagrams; not curated as such by hand

Text-mined or predicted regulation:
1. Transcription factors without a cited paper, each regulates transcription of [this gene product]: CTCF [ENCODE-proximal, PAZAR, DoRothEA confidence D]; EGR1, ETS1, MITF, STAT1, TFAP2C [PAZAR, DoRothEA confidence D]; MYNN, SREBF2, ZNF740 [ReMap, DoRothEA confidence D]; SPI1 [ENCODE-proximal, HOCOMOCO, PAZAR, DoRothEA confidence C]

Target: DENND4B
Identifier: O75064
Protein name: DENN domain-containing protein 4B